16S rRNA modification in Rickettsia prowazekii Madrid E

Genome GCF_000195735.1 (Alphaproteobacteria); 9 of 16 orthologous groups present.

- RsmA, 16S rRNA A1518 and A1519 N6-dimethyltransferase RsmA/KsgA/DIM1 (COG0030; EC 2.1.1.182): RP_RS03420 (WP_004599528.1, 268 aa)
- RsmD, 16S rRNA G966 N2-methylase RsmD (COG0742; EC 2.1.1.171): RP_RS02750 (WP_004597837.1, 236 aa)
- RsmG, 16S rRNA G527 N7-methylase RsmG (COG0357; EC 2.1.1.170): RP_RS00285 (WP_004596593.1, 191 aa)
- RmsH, 16S rRNA C1402 N4-methylase RsmH (COG0275; EC 2.1.1.199): RP_RS02870 (WP_010886328.1, 306 aa)
- RsmI, 16S rRNA C1402 (ribose-2'-O) methylase RsmI (COG0313; EC 2.1.1.198): RP_RS03825 (WP_004597008.1, 280 aa)
- RimM, 16S rRNA maturation factor RimM (COG0806): RP_RS01760 (WP_004599419.1, 165 aa)
- RsuA, 16S rRNA U516 or 23S rRNA U2605 pseudouridylate synthase RsuA (COG1187; EC 5.4.99.19): RP_RS02745 (WP_004597835.1, 235 aa)
- YbeY, 16S rRNA maturation RNase YbeY (COG0319): RP_RS03790 (WP_004597020.1, 167 aa)
- RlmE, 16S rRNA U1369 methylase RlmE/FtsJ (COG0293): RP_RS00825 (WP_004595881.1, 227 aa)
Not found in this genome: RsmB (COG0144), RsmC (COG2813), RsmE (COG1385), IMP4 (COG2136), Nop10 (COG2260), Tsr3 (COG2042), GAR1 (COG3277)
